# Protein export - Streptococcus mitis
KEGG pathway smb03060
Organism: Streptococcus mitis (Prokaryotes > Bacteria > Bacilli > Streptococcus)
Genes are placed on KEGG's reference pathway by orthology. The organism may not use every step.
Class: Genetic Information Processing > Folding, sorting and degradation

[Genes]
- ffs (smi_0025): signal recognition particle 4.5S RNA [K01983]
- secA (smi_0589): preprotein translocase subunit SecA [K03070; EC 7.4.2.8]
- smi_1649: preprotein translocase subunit SecA [K03070; EC 7.4.2.8]
- secE (smi_0237): preprotein translocase secE component, COG0690 [K03073]
- secG (smi_0975): membrane protein involved in protein export SecG [K03075]
- smi_1653: preprotein translocase subunit SecY [K03076]
- secY (smi_1885): preprotein translocase, SecY subunit [K03076]
- smi_1737: signal peptidase I [K03100; EC 3.4.21.89]
- lspA (smi_0931): lipoprotein signal peptidase, signal peptidase type II [K03101; EC 3.4.23.36]
- ffh (smi_1252): signal recognition particle protein Ffh [K03106; EC 3.6.5.4]
- ftsY (smi_1206): cell division protein FtsY [K03110]
- tatA (smi_1274): Sec-independent protein translocase protein tatA [K03116]
- tatC (smi_1275): Sec-independent protein translocase tatC [K03118]
- smi_0228: preprotein translocase subunit [K03210]
- smi_0216: oxaA1 [K03217]
- smi_0310: oxaA2 [K03217]
